A KEGG organism pathway
Organism: Chelatococcus sp. CO-6 (Prokaryotes > Bacteria > Alphaproteobacteria > Chelatococcus)
The steps and any description are KEGG's general ones. This genome's genes are matched to them by orthology.

[Reaction sequence 1 (genes listed for only part of it)]
Step 1: L-Aspartate => 4-Phospho-L-aspartate. ATP + L-Aspartate <=> ADP + 4-Phospho-L-aspartate (R00480, EC 2.7.2.4). Catalysed by aspartate kinase: AL346_09660.
Step 2: 4-Phospho-L-aspartate => L-Aspartate 4-semialdehyde. L-Aspartate 4-semialdehyde + Orthophosphate + NADP+ <=> 4-Phospho-L-aspartate + NADPH + H+ (R02291, EC 1.2.1.11). Catalysed by aspartate-semialdehyde dehydrogenase: AL346_09805.
Step 3: L-Aspartate 4-semialdehyde <=> L-Homoserine. L-Homoserine + NAD+ <=> L-Aspartate 4-semialdehyde + NADH + H+ (R01773, EC 1.1.1.3). Catalysed by homoserine dehydrogenase: AL346_00320, AL346_05515. Alternatively: L-Homoserine + NADP+ <=> L-Aspartate 4-semialdehyde + NADPH + H+ (R01775, EC 1.1.1.3). Catalysed by homoserine dehydrogenase: AL346_00320, AL346_05515.
Step 4: L-Homoserine <=> O-Succinyl-L-homoserine. Succinyl-CoA + L-Homoserine <=> CoA + O-Succinyl-L-homoserine (R01777, EC 2.3.1.46). Catalysed by homoserine O-acetyltransferase/O-succinyltransferase: metX (AL346_09775).
Step 5: O-Succinyl-L-homoserine => L-Cystathionine. O-Succinyl-L-homoserine + L-Cysteine <=> L-Cystathionine + Succinate (R03260, EC 2.5.1.48). Catalysed by cystathionine gamma-synthase: AL346_09710.
Step 6: From the product of step 3: L-Homoserine => O-Phospho-L-homoserine. Reaction R01771. No gene is listed for this step.
Step 7: O-Phospho-L-homoserine => L-Cystathionine. Reaction R13363. No gene is listed for this step.
Step 8: L-Cystathionine => L-Homocysteine. L-Cystathionine + H2O <=> L-Homocysteine + Ammonia + Pyruvate (R01286, EC 4.4.1.13). Catalysed by cysteine-S-conjugate beta-lyase: AL346_05410, AL346_20410, AL346_23795.
Step 9: L-Homocysteine => L-Methionine. 5-Methyltetrahydrofolate + L-Homocysteine <=> Tetrahydrofolate + L-Methionine (R00946, EC 2.1.1.13). Catalysed by 5-methyltetrahydrofolate--homocysteine methyltransferase: AL346_01915.

[Reaction sequence 2]
Step 1: L-Serine <=> O-Acetyl-L-serine. L-Serine + Acetyl-CoA <=> O-Acetyl-L-serine + CoA (R00586, EC 2.3.1.30). Catalysed by serine O-acetyltransferase: AL346_00850.
Step 2: O-Acetyl-L-serine + Hydrogen sulfide => L-Cysteine. O-Acetyl-L-serine + Hydrogen sulfide <=> L-Cysteine + Acetate (R00897, EC 2.5.1.47). Catalysed by cysteine synthase: AL346_01430, AL346_07355, AL346_11970, AL346_18105.

[Reaction sequence 3 (genes listed for only part of it)]
Step 1: L-Methionine => S-Adenosyl-L-methionine. Orthophosphate + Diphosphate + S-Adenosyl-L-methionine <=> ATP + L-Methionine + H2O (R00177, EC 2.5.1.6). Catalysed by S-adenosylmethionine synthetase: AL346_07820.
Step 2: S-Adenosyl-L-methionine => S-Adenosyl-L-homocysteine. S-Adenosyl-L-methionine + DNA cytosine <=> S-Adenosyl-L-homocysteine + 5-Methylcytosine in DNA (R04858, EC 2.1.1.37). Catalysed by DNA (cytosine-5)-methyltransferase 1: AL346_10795, AL346_15570.
Step 3: S-Adenosyl-L-homocysteine => L-Homocysteine. S-Adenosyl-L-homocysteine + H2O <=> Adenosine + L-Homocysteine (R00192, EC 3.13.2.1). Catalysed by adenosylhomocysteinase: AL346_07090.
Step 4: L-Serine + L-Homocysteine => L-Cystathionine. Reaction R01290. No gene is listed for this step.

[Further reactions]
* 5'-Methylthioadenosine => 5-Methylthio-D-ribose. 5'-Methylthioadenosine + H2O <=> Adenine + 5-Methylthio-D-ribose (R01401, EC 3.2.2.9). Catalysed by adenosylhomocysteine nucleosidase: AL346_15180.
* 5'-Methylthioadenosine => S-Methyl-5-thio-D-ribose 1-phosphate. 5'-Methylthioadenosine + Orthophosphate <=> Adenine + S-Methyl-5-thio-D-ribose 1-phosphate (R01402, EC 2.4.2.28). Catalysed by purine-nucleoside/S-methyl-5'-thioadenosine phosphorylase / adenosine deaminase: AL346_02425.
* S-Adenosyl-L-homocysteine => S-Ribosyl-L-homocysteine. S-Adenosyl-L-homocysteine + H2O <=> S-Ribosyl-L-homocysteine + Adenine (R00194, EC 3.2.2.9). Catalysed by adenosylhomocysteine nucleosidase: AL346_15180.
* L-Methionine => Methanethiol. L-Methionine + H2O <=> Methanethiol + Ammonia + 2-Oxobutanoate (R00654, EC 4.4.1.11). Catalysed by methionine-gamma-lyase: AL346_01240.
* Methanethiol => L-Methionine. O-Acetyl-L-homoserine + Methanethiol <=> L-Methionine + Acetate (R00651, EC 2.5.1.49). Catalysed by O-acetylhomoserine (thiol)-lyase: AL346_16755, AL346_16760.
* L-Homoserine => O-Acetyl-L-homoserine. Acetyl-CoA + L-Homoserine <=> CoA + O-Acetyl-L-homoserine (R01776, EC 2.3.1.31). Catalysed by homoserine O-acetyltransferase/O-succinyltransferase: metX.
* O-Acetyl-L-homoserine => L-Homocysteine. O-Acetyl-L-homoserine + Hydrogen sulfide <=> L-Homocysteine + Acetate (R01287, EC 2.5.1.49). Catalysed by O-acetylhomoserine (thiol)-lyase: AL346_16755, AL346_16760.
* O-Acetyl-L-homoserine => L-Homocysteine. O-Acetyl-L-homoserine + Thiosulfate + Thioredoxin + H+ <=> L-Homocysteine + Sulfite + Thioredoxin disulfide + Acetate (R02026). Catalysed by cystathionine gamma-synthase: AL346_09710; O-acetylhomoserine (thiol)-lyase: AL346_16755, AL346_16760.
* O-Acetyl-L-homoserine => L-Cystathionine. O-Acetyl-L-homoserine + L-Cysteine <=> L-Cystathionine + Acetate (R03217, EC 2.5.1.48). Catalysed by cystathionine gamma-synthase: AL346_09710.
* O-Succinyl-L-homoserine => 2-Oxobutanoate. O-Succinyl-L-homoserine + H2O <=> 2-Oxobutanoate + Succinate + Ammonia (R00999, EC 2.5.1.48). Catalysed by cystathionine gamma-synthase: AL346_09710.
* 2-Oxobutanoate <=> (S)-2-Aminobutanoate. (S)-2-Aminobutanoate + 2-Oxoglutarate <=> 2-Oxobutanoate + L-Glutamate (R10991, EC 2.6.1.42). Catalysed by branched-chain amino acid aminotransferase: AL346_02490, AL346_11955, AL346_17160.
* (S)-2-Aminobutanoate => gamma-L-Glutamyl-L-2-aminobutyrate. ATP + L-Glutamate + (S)-2-Aminobutanoate <=> ADP + Orthophosphate + gamma-L-Glutamyl-L-2-aminobutyrate (R10993, EC 6.3.2.2). Catalysed by glutamate---cysteine ligase: AL346_12905.
* gamma-L-Glutamyl-L-2-aminobutyrate => Ophthalmate. ATP + gamma-L-Glutamyl-L-2-aminobutyrate + Glycine <=> ADP + Orthophosphate + Ophthalmate (R10994, EC 6.3.2.3). Catalysed by glutathione synthase: AL346_06695.
* O-Succinyl-L-homoserine => L-Homocysteine. O-Succinyl-L-homoserine + Hydrogen sulfide <=> L-Homocysteine + Succinate (R01288, EC 2.5.1.48). Catalysed by cystathionine gamma-synthase: AL346_09710.
* L-Cysteine <=> Pyruvate. L-Cysteine + H2O <=> Hydrogen sulfide + Pyruvate + Ammonia (R00782, EC 4.4.1.13). Catalysed by cysteine-S-conjugate beta-lyase: AL346_05410, AL346_20410, AL346_23795.
* 3-Sulfino-L-alanine => 3-Sulfinylpyruvate. 3-Sulfino-L-alanine + 2-Oxoglutarate <=> 3-Sulfinylpyruvate + L-Glutamate (R02619, EC 2.6.1.1). Catalysed by aspartate aminotransferase: AL346_02275.
* Mercaptopyruvate => Pyruvate. Mercaptopyruvate + Thioredoxin <=> Hydrogen sulfide + Pyruvate + Thioredoxin disulfide (R03105, EC 2.8.1.2). Catalysed by thiosulfate/3-mercaptopyruvate sulfurtransferase: sseA (AL346_17195).
* L-Cysteine <=> Mercaptopyruvate. L-Cysteine + 2-Oxoglutarate <=> Mercaptopyruvate + Glutamate (R00896, EC 2.6.1.1). Catalysed by aspartate aminotransferase: AL346_02275.
* L-Cysteate <=> 3-Sulfopyruvate. L-Cysteate + 2-Oxoglutarate <=> 3-Sulfopyruvate + L-Glutamate (R02433, EC 2.6.1.1). Catalysed by aspartate aminotransferase: AL346_02275.
* L-Cystine => Thiocysteine. L-Cystine + H2O <=> Pyruvate + Ammonia + Thiocysteine (R02408, EC 4.4.1.13). Catalysed by cysteine-S-conjugate beta-lyase: AL346_05410, AL346_20410, AL346_23795.
* O-Phospho-L-serine <=> 3-Phosphonooxypyruvate. O-Phospho-L-serine + 2-Oxoglutarate <=> 3-Phosphonooxypyruvate + L-Glutamate (R04173, EC 2.6.1.52). Catalysed by phosphoserine aminotransferase: AL346_02960.
* 3-Phosphonooxypyruvate <=> 3-Phospho-D-glycerate. 3-Phospho-D-glycerate + NAD+ <=> 3-Phosphonooxypyruvate + NADH + H+ (R01513, EC 1.1.1.95). Catalysed by D-3-phosphoglycerate dehydrogenase / 2-oxoglutarate reductase: AL346_02955, AL346_23555.
* O-Phospho-L-serine => L-Cysteine. O-Phospho-L-serine + Hydrogen sulfide <=> L-Cysteine + Orthophosphate (R07274, EC 2.5.1.47). Catalysed by cysteine synthase: AL346_01430, AL346_07355, AL346_11970, AL346_18105.
* 1-Aminocyclopropane-1-carboxylate => 2-Oxobutanoate. 1-Aminocyclopropane-1-carboxylate + H2O <=> 2-Oxobutanoate + Ammonia (R00997, EC 3.5.99.7). Catalysed by 1-aminocyclopropane-1-carboxylate deaminase: AL346_06980.
* (2R)-3-Sulfolactate <=> 3-Sulfopyruvate. (2R)-3-Sulfolactate + NAD+ <=> 3-Sulfopyruvate + NADH + H+ (R07136, EC 1.1.1.37). Catalysed by malate dehydrogenase: AL346_08860.

[Compounds on the reference map, across all species]
S-Adenosyl-L-methionine; S-Adenosyl-L-homocysteine; Pyruvate; L-Alanine; L-Aspartate; Glutathione; Sulfate; L-Serine; L-Methionine; Sulfite; L-Cysteine; 2-Oxobutanoate; L-Homocysteine; 5'-Methylthioadenosine; 3-Phospho-D-glycerate; L-Homoserine; Hydrogen sulfide; Methanethiol; L-Aspartate 4-semialdehyde; L-Cystine; L-Cysteate; 3-Sulfino-L-alanine; D-Cysteine; Mercaptopyruvate; O-Acetyl-L-serine; O-Phospho-L-serine; O-Acetyl-L-homoserine; O-Phospho-L-homoserine; O-Succinyl-L-homoserine; S-Adenosylmethioninamine; 4-Methylthio-2-oxobutanoic acid; 1-Aminocyclopropane-1-carboxylate; L-Homocystine; Thiocysteine; Dehydroalanine; L-Cystathionine; (S)-2-Aminobutanoate; L-Methionine S-oxide; 4-Phospho-L-aspartate; 5-Methylthio-D-ribose; N-Formylmethionine; 3-Phosphonooxypyruvate; S-Inosyl-L-homocysteine; S-Ribosyl-L-homocysteine; S-Methyl-5-thio-D-ribose 1-phosphate; S-Methyl-5-thio-D-ribulose 1-phosphate; Nicotianamine; Aminoacyl-L-methionine; S-Glutathionyl-L-cysteine; 3-Sulfinylpyruvate; 3-Sulfopyruvate; 3-Mercaptolactate; S-Sulfo-L-cysteine; Ethylene; 3-(Methylthio)propanoate; Sulfur dioxide; 1-Deoxy-D-xylulose 5-phosphate; HSO3-; (S)-3-Sulfolactate; (2R)-3-Sulfolactate; 1,2-Dihydroxy-5-(methylthio)pent-1-en-3-one; 2,3-Diketo-5-methylthiopentyl-1-phosphate; 2-Hydroxy-3-keto-5-methylthiopentenyl-1-phosphate; N-Acyl-L-homoserine lactone; 5'-S-Methyl-5'-thioinosine; gamma-L-Glutamyl-L-2-aminobutyrate; Ophthalmate; S-Methyl-1-thio-D-xylulose 5-phosphate

The pathway described above: Cysteine and methionine metabolism - Chelatococcus sp. CO-6
KEGG pathway chel00270
Class: Metabolism > Amino acid metabolism

Cysteine and methionine are sulfur-containing amino acids. Cysteine is synthesized from serine through different pathways in different organism groups. In bacteria and plants, cysteine is converted from serine (via acetylserine) by transfer of hydrogen sulfide. In animals, methionine-derived homocysteine is used as sulfur source and its condensation product with serine (cystathionine) is converted to cysteine. Cysteine is metabolized to pyruvate in multiple routes. Methionine is an essential amino acid, which animals cannot synthesize. In bacteria and plants, methionine is synthesized from aspartate. S-Adenosylmethionine (SAM), synthesized from methionine and ATP, is a methyl group donor in many important transfer reactions including DNA methylation for regulation of gene expression. SAM may also be used to regenerate methionine in the methionine salvage pathway.

[Modules complete in this genome]
* Cysteine biosynthesis, serine => cysteine (M00021)
* Methionine biosynthesis, aspartate => homoserine => methionine (M00017)

[Related pathways]
* Glycolysis / Gluconeogenesis; Alanine, aspartate and glutamate metabolism; Glycine, serine and threonine metabolism; Valine, leucine and isoleucine biosynthesis; Taurine and hypotaurine metabolism; Glutathione metabolism; Pyruvate metabolism; Propanoate metabolism; Pantothenate and CoA biosynthesis; Terpenoid backbone biosynthesis; Sulfur metabolism
